Thiamine diphosphate biosynthesis in Enterocloster bolteae 90A9

Class: Cofactor biosynthesis. Proteins placed by automatic annotation (unreviewed entries).

Sub-pathway: 4-methyl-5-(2-phosphoethyl)-thiazole from 5-(2-hydroxyethyl)-4-methylthiazole
Step 1 of 1: hydroxyethylthiazole kinase (EC 2.7.1.50). Genes: thiM (HMPREF1085_04515, R0A5H9)
  5-(2-hydroxyethyl)-4-methylthiazole + ATP = 4-methyl-5-(2-phosphooxyethyl)-thiazole + ADP + H(+) [RHEA:24212]

Sub-pathway: thiamine phosphate from 4-amino-2-methyl-5-diphosphomethylpyrimidine and 4-methyl-5-(2-phosphoethyl)-thiazole
Step 1 of 1: thiamine phosphate synthase (EC 2.5.1.3). Genes: thiE (HMPREF1085_04516, R0BSV4)
  4-methyl-5-(2-phosphooxyethyl)-thiazole + 4-amino-2-methyl-5-(diphosphooxymethyl)pyrimidine + H(+) = thiamine phosphate + diphosphate [RHEA:22328]
  2-[(2R,5Z)-2-carboxy-4-methylthiazol-5(2H)-ylidene]ethyl phosphate + 4-amino-2-methyl-5-(diphosphooxymethyl)pyrimidine + 2 H(+) = thiamine phosphate + CO2 + diphosphate [RHEA:47844]
  2-(2-carboxy-4-methylthiazol-5-yl)ethyl phosphate + 4-amino-2-methyl-5-(diphosphooxymethyl)pyrimidine + 2 H(+) = thiamine phosphate + CO2 + diphosphate [RHEA:47848]

Not placed at a step:
Member: tRNA uracil 4-sulfurtransferase (EC 2.8.1.4). Genes: thiI (HMPREF1085_05325, R0BPB8)
  [ThiI sulfur-carrier protein]-S-sulfanyl-L-cysteine + a uridine in tRNA + 2 reduced [2Fe-2S]-[ferredoxin] + ATP + H(+) = [ThiI sulfur-carrier protein]-L-cysteine + a 4-thiouridine in tRNA + 2 oxidized [2Fe-2S]-[ferredoxin] + AMP + diphosphate [RHEA:24176]
  [ThiS sulfur-carrier protein]-C-terminal Gly-Gly-AMP + S-sulfanyl-L-cysteinyl-[cysteine desulfurase] + AH2 = [ThiS sulfur-carrier protein]-C-terminal-Gly-aminoethanethioate + L-cysteinyl-[cysteine desulfurase] + A + AMP + 2 H(+) [RHEA:43340]
